Cell cycle organisation > cell cycle control > cyclin-dependent regulation > cyclin activities > cyclin (CYCL)
Setaria italica, MapMan bin assignment (PLAZA 5.0)

Identifier: 13.1.1.1.8
Parent bin: Cell cycle organisation > cell cycle control > cyclin-dependent regulation > cyclin activities

Genes assigned to this bin (1):
- Seita.5G174400
